AGORA2 Bacillus rubiinfantis mt2: Nucleotide interconversion
Organism: Bacillus rubiinfantis mt2
51 reactions and 27 genes.

- 2,3-cyclic UMP(1-) + H2O → 3-UMP(2-) + H+ in the cytosol. 2,3-Cyclic UMP 3-nucleotidohydrolase (EC 3.1.4.16), encoded by BN1069_RS02850 or BN1069_RS02950.
- 2,3-Cyclic CMP + H2O → 3-cmp + H+ in the cytosol. 2,3-Cyclic CMP 3-nucleotidohydrolase (EC 3.1.4.16), encoded by BN1069_RS02950 or BN1069_RS02850.
- 2,3-Cyclic AMP + H2O → 3-AMP(2-) + H+ in the cytosol. 2,3-Cyclic AMP 3-nucleotidohydrolase (EC 3.1.4.16), encoded by BN1069_RS02950 or BN1069_RS02850.
- 2,3-Cyclic GMP + H2O → 3-GMP + H+ in the cytosol. 2,3-Cyclic GMP 3-nucleotidohydrolase (EC 3.1.4.16), encoded by BN1069_RS02850 or BN1069_RS02950.
- AMP + ATP ⇌ 2 ADP in the cytosol. Adenylate Kinase (EC 2.7.4.3), encoded by BN1069_RS01040.
- AMP + triphosphate(5-) ⇌ ADP + Diphosphate in the cytosol. adenylate kinase (Inorganic triphosphate) (EC 2.7.4.3), encoded by BN1069_RS01040.
- ATP → 3,5-cyclic AMP(1-) + Diphosphate in the cytosol. Adenylate Cyclase (EC 4.6.1.1), encoded by BN1069_RS15085 or BN1069_RS15085.
- ADPribose + H2O → AMP + 2 H+ + alpha-D-Ribose 5-phosphate in the cytosol. ADPribose Diphosphatase (EC 3.6.1.13), encoded by BN1069_RS08840.
- H2O + adenosine 3,5-bismonophosphate(4-) → AMP + phosphate in the cytosol. 3, 5-Bisphosphate Nucleotidase (EC 3.1.3.7, 3.1.3.97), no gene assigned.
- ATP + Cytidine → ADP + CMP + H+ in the cytosol. ATPcytidine 5-Phosphotransferase (EC 2.7.1.213, 2.7.1.48), encoded by BN1069_RS07740.
- Cytidine + GTP → CMP + GDP + H+ in the cytosol. cytidine kinase (GTP) (EC 2.7.1.213, 2.7.1.48), encoded by BN1069_RS07740.
- ATP + CMP ⇌ ADP + CDP in the cytosol. Cytidylate Kinase (CMP) (EC 2.7.4.14, 2.7.4.25), encoded by BN1069_RS09125.
- ATP + CDP ⇌ ADP + CTP in the cytosol. Nucleoside-Diphosphate Kinase (ATP:CDP) (EC 2.7.4.6), encoded by BN1069_RS09210.
- ATP + dCMP ⇌ ADP + dCDP in the cytosol. Cytidylate Kinase (dCMP) (EC 2.7.4.13, 2.7.4.14, 2.7.4.25), encoded by BN1069_RS09125.
- ATP + dCDP ⇌ ADP + dCTP in the cytosol. Nucleoside-Diphosphate Kinase (ATP:dCDP) (EC 2.7.4.6), encoded by BN1069_RS09210.
- ATP + Deoxyuridine → ADP + dUMP + H+ in the cytosol. Deoxyuridine Kinase (ATP:Deoxyuridine) (EC 2.7.1.145, 2.7.1.21), encoded by BN1069_RS04415.
- dUMP + 5,10-Methylenetetrahydrofolate → 7,8-Dihydrofolate + dTMP in the cytosol. Thymidylate Synthase (EC 2.1.1.45), encoded by BN1069_RS09700.
- ATP + dTMP → ADP + dTDP in the cytosol. DTMP Kinase (EC 2.7.4.12, 2.7.4.13, 2.7.4.9), encoded by BN1069_RS05750.
- ATP + dTDP ⇌ ADP + dTTP in the cytosol. Nucleoside-Diphosphate Kinase (ATP:dTDP) (EC 2.7.4.6), encoded by BN1069_RS09210.
- Deoxyuridine + phosphate ⇌ 2-Deoxy-D-ribose 1-phosphate + uracil in the cytosol. Deoxyuridine Phosphorylase (EC 2.4.2.1, 2.4.2.2, 2.4.2.3, 2.4.2.4), encoded by (BN1069_RS17885 or BN1069_RS00095 or BN1069_RS09895) or BN1069_RS08875.
- ATP + GDP ⇌ ADP + GTP in the cytosol. Nucleoside-Diphosphate Kinase (ATP:GDP) (EC 2.7.4.6), encoded by BN1069_RS09210.
- ATP + UDP ⇌ ADP + UTP in the cytosol. Nucleoside-Diphosphate Kinase (ATP:UDP) (EC 2.7.4.6), encoded by BN1069_RS09210.
- ATP + Ammonium + UTP → ADP + CTP + 2 H+ + phosphate in the cytosol. CTP Synthase (NH3) (EC 6.3.4.2), encoded by BN1069_RS04460.
- Cytidine + UTP → CMP + H+ + UDP in the cytosol. UTPcytidine 5-phosphotransferase (EC 2.7.1.48), encoded by BN1069_RS07740.
- ATP + dUDP ⇌ ADP + dUTP in the cytosol. Nucleoside-Diphosphate Kinase (ATP:dUDP) (EC 2.7.4.6), encoded by BN1069_RS09210.
- AMP + H2O → Adenosine + phosphate in the cytosol. 5-Nucleotidase (AMP) (EC 3.1.3.5), encoded by BN1069_RS02870.
- Adenosine + phosphate ⇌ Adenine + alpha-D-Ribose 1-phosphate in the cytosol. Purine-Nucleoside Phosphorylase (Adenosine) (EC 2.4.2.1), encoded by BN1069_RS00095 or BN1069_RS17885 or BN1069_RS09895.
- Adenine + H2O + H+ → Hypoxanthine + Ammonium in the cytosol. adenine deaminase (EC 3.5.4.2), encoded by BN1069_RS19220.
- phosphate + xanthosine ⇌ alpha-D-Ribose 1-phosphate + Xanthine in the cytosol. Purine-Nucleoside Phosphorylase (Xanthosine) (EC 2.4.2.-, 2.4.2.1), encoded by BN1069_RS00095 or BN1069_RS17885 or BN1069_RS09895.
- ATP + H+ + sulfate → 5-adenylyl sulfate(2-) + Diphosphate in the cytosol. Sulfate Adenylyltransferase (EC 2.7.7.4), encoded by BN1069_RS13260.
- 5-adenylyl sulfate(2-) + ATP → ADP + H+ + Phosphoadenosine phosphosulfate in the cytosol. Adenylyl-Sulfate Kinase (EC 2.7.1.25), encoded by BN1069_RS13255.
- ATP + Thymidine → ADP + dTMP + H+ in the cytosol. Thymidine Kinase (ATP:Thymidine) (EC 2.7.1.145, 2.7.1.21), encoded by BN1069_RS04415.
- ATP + UMP → ADP + UDP in the cytosol. uridylate kinase (UMP) (EC 2.7.4.22), no gene assigned.
- L-aspartate + GTP + IMP → N6-(1,2-Dicarboxyethyl)-AMP + GDP + 2 H+ + phosphate in the cytosol. Adenylosuccinate Synthase (EC 6.3.4.4), encoded by BN1069_RS05385.
- Cytidine + ITP(3-) → CMP + H+ + IDP(3-) in the cytosol. ITPcytidine 5-phosphotransferase (EC 2.7.4.14), encoded by BN1069_RS09125.
- ATP + IDP(3-) ⇌ ADP + ITP(3-) in the cytosol. Nucleoside-Diphosphate Kinase (ATP:IDP) (EC 2.7.4.6), encoded by BN1069_RS09210.
- ATP + 2-deoxyadenosine → ADP + dAMP(2-) + H+ in the cytosol. Deoxyadenosine Kinase (EC 2.7.1.145, 2.7.1.74, 2.7.1.76), encoded by (BN1069_RS05660 or BN1069_RS05665) and (BN1069_RS05665 or BN1069_RS05660).
- dAMP(2-) + H2O → 2-deoxyadenosine + phosphate in the cytosol. 5-Nucleotidase (dAMP) (EC 3.1.3.5, 3.1.3.89), encoded by BN1069_RS02870.
- ATP + dAMP(2-) ⇌ ADP + dADP in the cytosol. ATP:AMP Phosphotransferase Ec:2.7.4.11, encoded by BN1069_RS01040.
- dATP + GMP ⇌ dADP + GDP in the cytosol. guanylate kinase (GMPdATP) (EC 2.7.4.8), encoded by BN1069_RS14185.
- ATP + dADP ⇌ ADP + dATP in the cytosol. Nucleoside-Diphosphate Kinase (ATP:dADP) (EC 2.7.4.6), encoded by BN1069_RS09210.
- ATP + dGMP ⇌ ADP + dGDP in the cytosol. Deoxyguanylate Kinase (dGMP:ATP) (EC 2.7.4.12, 2.7.4.13, 2.7.4.8), encoded by BN1069_RS14185.
- ATP + dGDP ⇌ ADP + dGTP in the cytosol. Nucleoside-Diphosphate Kinase (ATP:dGDP) (EC 2.7.4.6), encoded by BN1069_RS09210.
- ATP + GMP ⇌ ADP + GDP in the cytosol. Guanylate Kinase (GMP:ATP) (EC 2.7.4.8), encoded by BN1069_RS14185.
- GMP + 2 H+ + NADPH → IMP + NADP+ + Ammonium in the cytosol. GMP Reductase (EC 1.7.1.7), encoded by BN1069_RS11020.
- H2O + IMP + NAD+ → H+ + NADH + Xanthosine 5-phosphate in the cytosol. IMP Dehydrogenase (EC 1.1.1.205), encoded by BN1069_RS14755 or BN1069_RS05630.
- ATP + L-glutamine + H2O + Xanthosine 5-phosphate → AMP + L-glutamate + GMP + 2 H+ + Diphosphate in the cytosol. GMP Synthase (EC 6.3.5.2), no gene assigned.
- GMP + H2O → Guanosine + phosphate in the cytosol. 5-Nucleotidase (GMP) (EC 3.1.3.5), encoded by BN1069_RS02870.
- H2O + Xanthosine 5-phosphate → phosphate + xanthosine in the cytosol. 5-Nucleotidase (XMP) (EC 3.1.3.5), encoded by BN1069_RS02870.
- dGMP + H2O → Deoxyguanosine + phosphate in the cytosol. 5-Nucleotidase (dGMP) (EC 3.1.3.5, 3.1.3.89), encoded by BN1069_RS02870.
- ATP + Deoxyguanosine → ADP + dGMP + H+ in the cytosol. ATP:Deoxyguanosine 5-Phosphotransferase (EC 2.7.1.113), encoded by (BN1069_RS05665 or BN1069_RS05660) and (BN1069_RS05665 or BN1069_RS05660).